Organism: Caulobacter endophyticus. Proteins placed by automatic annotation (unreviewed entries).

Sub-pathway: GDP-L-fucose from GDP-alpha-D-mannose
Step 2 of 2: GDP-L-fucose synthase (EC 1.1.1.271). Genes: fcl (DDF67_12585, A0A2T9JZJ8)
  GDP-beta-L-fucose + NADP(+) = GDP-4-dehydro-alpha-D-rhamnose + NADPH + H(+) [RHEA:18885]

Pathway: GDP-L-fucose biosynthesis via de novo pathway (nucleotide-sugar biosynthesis) in Caulobacter endophyticus.
